Fatty Acid Degradation in unclassified Oscillibacter (metagenomic species pangenome msp_1085)
Subsystem of Gut microbiome atlas model msp_1085, a genome-scale metabolic model of unclassified Oscillibacter (metagenomic species pangenome msp_1085). It holds 3 reactions.
The model file names no subsystems; reactions are grouped by the subsystem or pathway that their identifiers have in BiGG, VMH, KEGG or MetaCyc, so a group may be only a fragment of its pathway.

1. Acetyl-CoA:acetyl-CoA C-acetyltransferase, EC 2.3.1.16, 2.3.1.9
   CoA + Acetoacetyl-CoA => 2 Acetyl-CoA  (cytosol)

2. (S)-3-Hydroxybutanoyl-CoA hydro-lyase, EC 4.2.1.17
   (S)-3-Hydroxybutyryl-CoA <=> H2O + Crotonyl-CoA  (cytosol)

3. Rubredoxin:NAD+ oxidoreductase, EC 1.18.1.1, 1.18.1.4
   NAD + Reduced rubredoxin <=> NADH + H+ + Oxidized rubredoxin  (cytosol)